A KEGG organism pathway
Organism: Nitratireductor mangrovi (Prokaryotes > Bacteria > Alphaproteobacteria > Nitratireductor)
Projected from a reference pathway through KEGG orthologs, so not all of it need apply to this organism.

[Reaction sequence 1]
1. L-Glutamate => gamma-L-Glutamyl-L-cysteine. ATP + L-Glutamate + L-Cysteine <=> ADP + Orthophosphate + gamma-L-Glutamyl-L-cysteine (R00894, EC 6.3.2.2). Catalysed by glutamate---cysteine ligase: FQ775_19230.
2. gamma-L-Glutamyl-L-cysteine => Glutathione. ATP + gamma-L-Glutamyl-L-cysteine + Glycine <=> ADP + Orthophosphate + Glutathione (R00497, EC 6.3.2.3). Catalysed by glutathione synthase: gshB (FQ775_03375).

[Further reactions]
5-Oxoproline => L-Glutamate. ATP + 5-Oxoproline + 2 H2O <=> ADP + Orthophosphate + L-Glutamate (R00251, EC 3.5.2.9). Catalysed by 5-oxoprolinase (ATP-hydrolysing): FQ775_02470.
NADPH + Glutathione disulfide => NADP+ + Glutathione. 2 Glutathione + NADP+ <=> Glutathione disulfide + NADPH + H+ (R00115, EC 1.8.1.7). Catalysed by glutathione reductase (NADPH): gor (FQ775_17100).
Glutathione => Cys-Gly + L-Glutamate. Glutathione + H2O <=> Cys-Gly + L-Glutamate (R00494, EC 3.4.19.13). Catalysed by gamma-glutamyltranspeptidase / glutathione hydrolase: FQ775_06455, ggt (FQ775_22145).
Cys-Gly => Glycine + L-Cysteine. Cys-Gly + H2O <=> L-Cysteine + Glycine (R00899, EC 3.4.11.1, 3.4.11.2). Catalysed by leucyl aminopeptidase: FQ775_11775, FQ775_13080; aminopeptidase N: pepN (FQ775_12560).
Glutathione + L-Amino acid => (5-L-Glutamyl)-L-amino acid + Cys-Gly. Glutathione + L-Amino acid <=> Cys-Gly + (5-L-Glutamyl)-L-amino acid (R01262, EC 2.3.2.2). Catalysed by gamma-glutamyltranspeptidase / glutathione hydrolase: FQ775_06455, ggt.
RX + Glutathione => R-S-Glutathione. RX + Glutathione <=> Halide + R-S-Glutathione (R03522, EC 2.5.1.18). Catalysed by glutathione S-transferase: FQ775_03210, FQ775_04830, FQ775_06995, FQ775_07730, FQ775_09825, FQ775_10325, FQ775_11690, FQ775_12590, FQ775_12820, FQ775_15450, FQ775_16160, FQ775_17165, FQ775_17195, FQ775_17905, FQ775_19555, FQ775_20385, FQ775_21895, FQ775_22055, FQ775_23310.
R-S-Glutathione => R-S-Cysteinylglycine + L-Glutamate. R-S-Glutathione + H2O <=> R-S-Cysteinylglycine + L-Glutamate (R03916, EC 2.3.2.2). Catalysed by gamma-glutamyltranspeptidase / glutathione hydrolase: FQ775_06455, ggt.
R-S-Cysteinylglycine => S-Substituted L-cysteine + Glycine. R-S-Cysteinylglycine + H2O <=> S-Substituted L-cysteine + Glycine (R04951, EC 3.4.11.1, 3.4.11.2). Catalysed by leucyl aminopeptidase: FQ775_11775, FQ775_13080; aminopeptidase N: pepN.
Glutathione <=> Cys-Gly + 5-Oxoproline (R11861, EC 4.3.2.7). Catalysed by glutathione-specific gamma-glutamylcyclotransferase: FQ775_22850, FQ775_22985.
Glutathione => Glutathione disulfide. 2 Glutathione + ROOH <=> Glutathione disulfide + H2O + ROH (R12578, EC 1.11.1.27). Catalysed by glutaredoxin/glutathione-dependent peroxiredoxin: FQ775_09040.
NADP+ => NADPH. Isocitrate + NADP+ <=> 2-Oxoglutarate + CO2 + NADPH + H+ (R00267, EC 1.1.1.42). Catalysed by isocitrate dehydrogenase: FQ775_03845.
NADP+ => NADPH. 6-Phospho-D-gluconate + NADP+ <=> D-Ribulose 5-phosphate + CO2 + NADPH + H+ (R01528, EC 1.1.1.44). Catalysed by 6-phosphogluconate dehydrogenase: gndA (FQ775_16785).
NADP+ => NADPH. beta-D-Glucose 6-phosphate + NADP+ <=> D-Glucono-1,5-lactone 6-phosphate + NADPH + H+ (R02736, EC 1.1.1.363, 1.1.1.49). Catalysed by glucose-6-phosphate 1-dehydrogenase: zwf (FQ775_15395).
L-Ornithine => Putrescine. L-Ornithine <=> Putrescine + CO2 (R00670, EC 4.1.1.17). Catalysed by ornithine decarboxylase: FQ775_02520, FQ775_21525.

This pathway is Glutathione metabolism - Nitratireductor mangrovi.
KEGG pathway niy00480
Class: Metabolism > Metabolism of other amino acids

[Modules complete in this genome]
Glutathione biosynthesis, glutamate => glutathione (M00118)
